Photosynthesis > calvin cycle
Setaria italica, MapMan bin assignment (PLAZA 5.0)

Identifier: 1.2
Parent bin: Photosynthesis
Child terms with annotated genes: Photosynthesis > calvin cycle > ribulose-1,5-bisphosphat carboxylase/oxygenase (RuBisCo) activity (30); Photosynthesis > calvin cycle > phosphopentose epimerase (1); Photosynthesis > calvin cycle > phosphoribulokinase (2); Photosynthesis > calvin cycle > NADPH-dependent malate dehydrogenase (2); Photosynthesis > calvin cycle > phosphoglycerate kinase (2); Photosynthesis > calvin cycle > glyceraldehyde 3-phosphate dehydrogenase (2); Photosynthesis > calvin cycle > triosephosphate isomerase (1); Photosynthesis > calvin cycle > fructose 1,6-bisphosphate aldolase (3); Photosynthesis > calvin cycle > fructose-1,6-bisphosphatase (1); Photosynthesis > calvin cycle > transketolase (3); Photosynthesis > calvin cycle > sedoheptulose-1,7-bisphosphatase (1); Photosynthesis > calvin cycle > ribose 5-phosphate isomerase (1)

Photosynthesis > calvin cycle > ribulose-1,5-bisphosphat carboxylase/oxygenase (RuBisCo) activity (30):
Seita.1G002500, Seita.1G086700, Seita.1G341200, Seita.2G129300, Seita.2G202500, Seita.2G217300, Seita.2G358500, Seita.3G269500, Seita.3G269600, Seita.3G283900, Seita.3G312000, Seita.3G312200, Seita.3G312400, Seita.4G010900, Seita.4G040000, Seita.4G161600, Seita.6G151500, Seita.7G110500, Seita.7G320900, Seita.7G331300, Seita.8G112200, Seita.8G250400, Seita.8G251200, Seita.8G251300, Seita.9G002600,
Seita.9G044500, Seita.9G237700, Seita.9G283200, Seita.9G316900, Seita.J020800

Photosynthesis > calvin cycle > phosphopentose epimerase (1):
Seita.9G525700

Photosynthesis > calvin cycle > phosphoribulokinase (2):
- Seita.1G283800
- Seita.7G221500

Photosynthesis > calvin cycle > NADPH-dependent malate dehydrogenase (2):
- Seita.2G137100
- Seita.6G251800

Photosynthesis > calvin cycle > phosphoglycerate kinase (2):
- Seita.3G192600
- Seita.5G349200

Photosynthesis > calvin cycle > glyceraldehyde 3-phosphate dehydrogenase (2):
- Seita.7G123400
- Seita.9G554700

Photosynthesis > calvin cycle > triosephosphate isomerase (1):
Seita.2G288000

Photosynthesis > calvin cycle > fructose 1,6-bisphosphate aldolase (3):
- Seita.5G079400
- Seita.7G286800
- Seita.8G050800

Photosynthesis > calvin cycle > fructose-1,6-bisphosphatase (1):
Seita.9G458800

Photosynthesis > calvin cycle > transketolase (3):
Seita.4G023100 Seita.4G023400 Seita.5G381500

Photosynthesis > calvin cycle > sedoheptulose-1,7-bisphosphatase (1):
Seita.5G384700

Photosynthesis > calvin cycle > ribose 5-phosphate isomerase (1):
Seita.2G051000
